Integrated stress response (ISR) signaling pathway - Numenius arquata (Eurasian curlew)
KEGG pathway narq04156
Organism: Numenius arquata (Eurasian curlew) (Eukaryotes > Animals > Birds > other Neoaves)
The steps and any description are KEGG's general ones. This genome's genes are matched to them by orthology.
Only part of this genome's gene assignments is listed here.
Class: Cellular Processes > Cell growth and death

[Genes]
* EIF2S1 (141465450): translation initiation factor 2 subunit 1 [K03237]
* EIF2S2 (141471015): translation initiation factor 2 subunit 2 [K03238]
* EIF2B5 (141468408): translation initiation factor eIF-2B subunit epsilon [K03240]
* EIF2B3 (141467391): translation initiation factor eIF-2B subunit gamma [K03241]
* EIF2B2 (141465210): translation initiation factor eIF-2B subunit beta [K03754]
* HSPA9 (141470592): molecular chaperone DnaK [K04043]
* HSPD1 (141463030): chaperonin GroEL [K04077; EC 5.6.1.7]
* ATF4 (141479156): cyclic AMP-dependent transcription factor ATF-4 [K04374]
* PPP1CB (141462462): serine/threonine-protein phosphatase PP1 catalytic subunit [K06269; EC 3.1.3.16]
* PPP1CC (141472330): serine/threonine-protein phosphatase PP1 catalytic subunit [K06269; EC 3.1.3.16]
* PPP1CA (141478037): serine/threonine-protein phosphatase PP1 catalytic subunit [K06269; EC 3.1.3.16]
* MTOR (141474078): serine/threonine-protein kinase mTOR [K07203; EC 2.7.11.1]
* RPTOR (141473085): regulatory associated protein of mTOR [K07204]
* CHAC1 (141465818): glutathione-specific gamma-glutamylcyclotransferase [K07232; EC 4.3.2.7]
* CHAC2 (141479567): glutathione-specific gamma-glutamylcyclotransferase [K07232; EC 4.3.2.7]
* MLST8 (141471700): target of rapamycin complex subunit LST8 [K08266]
* DDIT4 (141469364): DNA-damage-inducible transcript 4 [K08270]
* GABARAPL1 (141467841): GABA(A) receptor-associated protein [K08341]
* GABARAPL2 (141471361): GABA(A) receptor-associated protein [K08341]
* EIF2AK3 (141464617): eukaryotic translation initiation factor 2-alpha kinase 3 [K08860; EC 2.7.11.1]
* PMAIP1 (141477541): phorbol-12-myristate-13-acetate-induced protein 1 [K10131]
* TELO2 (141472015): telomere length regulation protein [K11137]
* EIF2AK1 (141471887): eukaryotic translation initiation factor 2-alpha kinase 1 [K16194; EC 2.7.11.1]
* PPP1R15B (141475222): protein phosphatase 1 regulatory subunit 15B [K17558]
* GRB10 (141463679): growth factor receptor-bound protein 10 [K20064]
* DEPTOR (141462762): DEP domain-containing mTOR-interacting protein [K20402]
* TTI1 (141471077): TELO2-interacting protein 1 [K20403]
* CHCHD2 (141473188): coiled-coil-helix-coiled-coil-helix domain-containing protein 2 [K22758]
* CHCHD10 (141472493): coiled-coil-helix-coiled-coil-helix domain-containing protein 10 [K22759]
* OMA1 (141467727): metalloendopeptidase OMA1, mitochondrial [K23010; EC 3.4.24.-]
